# Cdc25c
Organism: Mus musculus (translated from human by orthology)
Evidence: text mining, prediction, high-throughput screens or automatic expansion of pathway diagrams; not curated as such by hand
Identifier: P48967
Protein name: M-phase inducer phosphatase 3

Text-mined or predicted regulation:
Atm (Serine-protein kinase ATM) acts on Cdc25c [REACH; PMID 25450480, 28986085]
Brca2 (Breast cancer type 2 susceptibility protein homolog) acts on Cdc25c [REACH; PMID 29118324]
Cdc6 acts on Cdc25c [REACH; PMID 28228262]
Cdc7 (Cell division cycle 7-related protein kinase) acts on Cdc25c [REACH; PMID 22574151]
Cdkn1a (Cyclin-dependent kinase inhibitor 1) acts on Cdc25c [REACH; PMID 27879682]
Chka (Choline kinase alpha) acts on Cdc25c [REACH, Sparser; PMID 23637932]
Elane (Neutrophil elastase) acts on Cdc25c [Sparser; PMID 23733185]
Fhl1 (Four and a half LIM domains protein 1) acts on Cdc25c [REACH; PMID 28094252]
Fhl3 acts on Cdc25c [REACH; PMID 28094252]
Loricrin (Loricrin) acts on Cdc25c [REACH; PMID 16649252]
Tbcel (Tubulin-specific chaperone cofactor E-like protein) acts on Cdc25c [REACH; PMID 20530684]
Dnmt1 (DNA (cytosine-5)-methyltransferase 1) induces transcription of Cdc25c [ExTRI; PMID 16807237]
Zhx2 (Zinc fingers and homeoboxes protein 2) represses transcription of Cdc25c [ExTRI, GEREDB; PMID 12741956]
Transcription factors without a cited paper, each regulates transcription of Cdc25c: Ctcf, Ets1, Fos, Foxa1, Stat1, Tfap2c [PAZAR, DoRothEA confidence D]; Srf, Tfdp1, Zfx [ReMap, DoRothEA confidence D]
Transcription factors without a cited paper, each induces transcription of Cdc25c: Sp3 [TFactS, TRRD, DoRothEA confidence D]
Phosphorylation at Ser14 by Plk3 [PhosphoNetworks]
Phosphorylation at Ser20 by Chek2 [REACH; PMID 23470866]
Phosphorylation at Ser38 by Plk1 [PhosphoNetworks]; Chek2 [PhosphoNetworks]
Phosphorylation at Ser220 by Cdc25c [REACH; PMID 24525428]; Chek1 [RLIMS-P; PMID 24525428]
Phosphorylation at Ser288 by Chek2 [REACH, Sparser; PMID 27038604, 32518522]; Chek1 [REACH, Sparser; PMID 15296723, 19490919]; Cdk1 [Sparser; PMID 19350548]; Mark3 [REACH, Sparser; PMID 27038604]; Syk [RLIMS-P; PMID 25506060]